16S rRNA modification in Hymenobacter swuensis DY53

Genome GCF_000576555.1 (Bacteroidota); 8 of 16 orthologous groups present.

- RsmA, 16S rRNA A1518 and A1519 N6-dimethyltransferase RsmA/KsgA/DIM1 (COG0030; EC 2.1.1.182): HSW_RS13910 (WP_044002427.1, 264 aa)
- RsmE, 16S rRNA U1498 N3-methylase RsmE (COG1385; EC 2.1.1.193): HSW_RS13060 (WP_044002295.1, 238 aa)
- RsmG, 16S rRNA G527 N7-methylase RsmG (COG0357; EC 2.1.1.170): HSW_RS05035 (WP_044001077.1, 206 aa)
- RmsH, 16S rRNA C1402 N4-methylase RsmH (COG0275; EC 2.1.1.199): HSW_RS07175 (WP_071883076.1, 313 aa)
- RsmI, 16S rRNA C1402 (ribose-2'-O) methylase RsmI (COG0313; EC 2.1.1.198): HSW_RS03055 (WP_044000781.1, 236 aa), HSW_RS21585 (WP_044005403.1, 246 aa)
- RimM, 16S rRNA maturation factor RimM (COG0806): HSW_RS17015 (WP_231501311.1, 200 aa)
- RsuA, 16S rRNA U516 or 23S rRNA U2605 pseudouridylate synthase RsuA (COG1187; EC 5.4.99.19): HSW_RS09115 (WP_044001679.1, 374 aa), HSW_RS20100 (WP_052346673.1, 204 aa), HSW_RS23670 (WP_044003904.1, 650 aa), HSW_RS23745 (WP_081768573.1, 314 aa)
- YbeY, 16S rRNA maturation RNase YbeY (COG0319): HSW_RS21830 (WP_081768558.1, 161 aa)
Not found in this genome: RsmB (COG0144), RsmC (COG2813), RsmD (COG0742), IMP4 (COG2136), Nop10 (COG2260), Tsr3 (COG2042), GAR1 (COG3277), RlmE (COG0293)
